Glycine biosynthesis in Culicoidibacter larvae

Class: Amino-acid biosynthesis. Proteins placed by automatic annotation (unreviewed entries).

Sub-pathway: glycine from L-serine
Step 1 of 1: glycine hydroxymethyltransferase (EC 2.1.2.1). Genes: glyA (FEZ08_07410, A0A5R8QCE7)
  (6R)-5,10-methylene-5,6,7,8-tetrahydrofolate + glycine + H2O = (6S)-5,6,7,8-tetrahydrofolate + L-serine [RHEA:15481]
